Organism: Kaustia mangrovi R1DC25, genome GCF_015482775.1 (Alphaproteobacteria); 3 of 6 orthologous groups of one pathway present.

- PpsA, Phosphoenolpyruvate synthase/pyruvate phosphate dikinase (COG0574; EC 2.7.9.1;EC 2.7.9.2): HW532_RS04870 (WP_213163324.1, 893 aa)
  pyruvate + phosphate + ATP = phosphoenolpyruvate + AMP + diphosphate + H(+); pyruvate + ATP + H2O = phosphoenolpyruvate + AMP + phosphate + 2 H(+)
- PckA, Phosphoenolpyruvate carboxykinase, ATP-dependent (COG1866; EC 4.1.1.49): HW532_RS07425 (WP_213163782.1, 537 aa)
  oxaloacetate + ATP = phosphoenolpyruvate + ADP + CO2
- SuhB, Archaeal fructose-1,6-bisphosphatase (COG0483; EC 3.1.3.11): HW532_RS05200 (WP_213163378.1, 272 aa), HW532_RS05445 (WP_213163421.1, 268 aa), HW532_RS15285 (WP_213161288.1, 273 aa)
  beta-D-fructose 1,6-bisphosphate + H2O = beta-D-fructose 6-phosphate + phosphate
Not found in this genome: PckG (COG1274), Fbp (COG0158), FbpC (COG3855)

Pathway or system: Gluconeogenesis.
